Organism: Naumannella halotolerans. Proteins placed by automatic annotation (unreviewed entries).

Sub-pathway: 2-oxobutanoate from L-threonine
Step 1 of 1: threonine ammonia-lyase (EC 4.3.1.19). Genes: ilvA (CLV29_2621, A0A4R7J4B3)
  L-threonine = 2-oxobutanoate + NH4(+) [RHEA:22108]

Sub-pathway: 2-oxobutanoate from pyruvate
Step 1 of 3: (R)-citramalate synthase (EC 2.3.3.21). Genes: CLV29_0754 (A0A4R7J6W3)
  pyruvate + acetyl-CoA + H2O = (3R)-citramalate + CoA + H(+) [RHEA:19045]

Sub-pathway: L-isoleucine from 2-oxobutanoate
Step 1 of 4: acetolactate synthase (EC 2.2.1.6). Genes: CLV29_0745 (A0A4R7J6V3), CLV29_0746 (A0A4R7J9G8)
  2 pyruvate + H(+) = (2S)-2-acetolactate + CO2 [RHEA:25249]
Step 2 of 4: ketol-acid reductoisomerase (NADP(+)) (EC 1.1.1.86); ketol-acid reductoisomerase [NAD(P)(+)] (EC 1.1.1.383). Genes: ilvC (CLV29_0747, A0A4R7J7A4)
  (2R)-2,3-dihydroxy-3-methylbutanoate + NADP(+) = (2S)-2-acetolactate + NADPH + H(+) [RHEA:22068]
  (2R,3R)-2,3-dihydroxy-3-methylpentanoate + NADP(+) = (S)-2-ethyl-2-hydroxy-3-oxobutanoate + NADPH + H(+) [RHEA:13493]
Step 4 of 4: branched-chain-amino-acid transaminase (EC 2.6.1.42). Genes: CLV29_0752 (A0A4R7J9U6)
  L-leucine + 2-oxoglutarate = 4-methyl-2-oxopentanoate + L-glutamate [RHEA:18321]
  L-valine + 2-oxoglutarate = 3-methyl-2-oxobutanoate + L-glutamate [RHEA:24813]
  L-isoleucine + 2-oxoglutarate = (S)-3-methyl-2-oxopentanoate + L-glutamate [RHEA:24801]

Pathway: L-isoleucine biosynthesis (amino-acid biosynthesis) in Naumannella halotolerans.
